Prephenate biosynthesis in Anoxybacillus pushchinoensis

Class: Metabolic intermediate biosynthesis. Proteins placed by automatic annotation (unreviewed entries).

Sub-pathway: prephenate from chorismate
Step 1 of 1: chorismate mutase (EC 5.4.99.5). Genes: SAMN05216169_100421 (A0A1I0SN18)
  chorismate = prephenate [RHEA:13897]
